MapMan bin: DNA damage response > DNA-protein crosslink (DPC) repair > tyrosyl-DNA phosphodiesterase (TDP1)
Species: Beta vulgaris
Database: MapMan bin assignment (PLAZA 5.0)
Identifier: 14.10.1
Parent bin: DNA damage response > DNA-protein crosslink (DPC) repair

Genes assigned to this bin (1):
- EL10Ac8g19892
